One subsystem of KBase model GCF_001488575.1, a genome-scale metabolic model of Halobacterium hubeiense: 11 reactions and 9 genes.
The model file names no subsystems; reactions are grouped by the subsystem or pathway that their identifiers have in BiGG, VMH, KEGG or MetaCyc, so a group may be only a fragment of its pathway.

1. ATP:pantothenate 4'-phosphotransferase, EC 2.7.1.33
   ATP + PAN ⇌ ADP + H+ + 4-phosphopantothenate  (cytosol)
   Genes: HHUB_RS01930
   KEGG R03018

2. (R)-4'-Phosphopantothenate:L-cysteine ligase, EC 6.3.2.5
   CTP + L-Cysteine + 4-phosphopantothenate → PPi + CMP + 2 H+ + (R)-4'-Phosphopantothenoyl-L-cysteine  (cytosol)
   Genes: coaBC
   KEGG R04231

3. N-[(R)-4'-Phosphopantothenoyl]-L-cysteine carboxy-lyase, EC 4.1.1.36
   H+ + (R)-4'-Phosphopantothenoyl-L-cysteine → CO2 + Phosphopantetheine  (cytosol)
   Genes: coaBC
   KEGG R03269

4. ATP:pantetheine-4'-phosphate adenylyltransferase, EC 2.7.7.3
   ATP + Phosphopantetheine ⇌ PPi + Dephospho-CoA  (cytosol)
   Genes: HHUB_RS07140
   KEGG R03035

5. ATP:dephospho-CoA 3'-phosphotransferase, EC 2.7.1.24
   ATP + Dephospho-CoA → ADP + CoA + H+  (cytosol)
   Genes: HHUB_RS12560 and HHUB_RS12555
   KEGG R00130

6. (R)-4'-Phosphopantothenate:L-cysteine ligase, EC 6.3.2.5, 6.3.2.51
   ATP + L-Cysteine + 4-phosphopantothenate → PPi + AMP + 2 H+ + (R)-4'-Phosphopantothenoyl-L-cysteine  (cytosol)
   Genes: coaBC
   KEGG R04230

7. (R)-Pantoate:NADP+ 2-oxidoreductase, EC 1.1.1.169
   NADP + Pantoate ⇌ NADPH + H+ + 2-Dehydropantoate  (cytosol)
   Genes: ilvC or HHUB_RS04405
   KEGG R02472

8. 5,10-Methylenetetrahydrofolate:3-methyl-2-oxobutanoate hydroxymethyltransferase, EC 2.1.2.11
   H2O + 3-Methyl-2-oxobutanoate + 5-10-Methylenetetrahydrofolate ⇌ Tetrahydrofolate + 2-Dehydropantoate  (cytosol)
   Genes: panB
   KEGG R01226

9. 2,3-Dihydroxy-3-methylbutanoate:NADP+ oxidoreductase (isomerizing), EC 1.1.1.86
   NADPH + H+ + ALCTT ⇌ NADP + 2,3-Dihydroxy-isovalerate  (cytosol)
   Genes: ilvC
   KEGG R03051

10. 2,3-Dihydroxy-3-methylbutanoate hydro-lyase, EC 4.2.1.9
   2,3-Dihydroxy-isovalerate → H2O + 3-Methyl-2-oxobutanoate  (cytosol)
   Genes: ilvD
   KEGG R01209

11. CoA:apo-[acyl-carrier-protein] pantetheinephosphotransferase, EC 2.7.8.-, 2.7.8.7
   CoA + apo-ACP → Adenosine 3-5-bisphosphate + ACP  (cytosol)
   KEGG R01625

Genes: coaBC, ilvD, HHUB_RS12560, HHUB_RS12555, HHUB_RS07140, HHUB_RS01930, ilvC, HHUB_RS04405, panB

Subsystem: Pantothenate and CoA biosynthesis